# Butanoate metabolism - Legionella longbeachae
KEGG pathway llo00650
Organism: Legionella longbeachae (Prokaryotes > Bacteria > other Gammaproteobacteria > Legionella)
The steps and any description are KEGG's general ones. This genome's genes are matched to them by orthology.
Class: Metabolism > Carbohydrate metabolism

## Ketone body biosynthesis, acetyl-CoA => acetoacetate/3-hydroxybutyrate/acetone (module M00088, partly present)
(1) Acetyl-CoA <=> Acetoacetyl-CoA. 2 Acetyl-CoA <=> CoA + Acetoacetyl-CoA (R00238, EC 2.3.1.9). Catalysed by acetyl-CoA C-acetyltransferase: atoB (LLO_1078), yfcY (LLO_1817).
(2) Acetoacetyl-CoA + Acetyl-CoA => (S)-3-Hydroxy-3-methylglutaryl-CoA. Reaction R01978. No gene is listed for this step.
(3) (S)-3-Hydroxy-3-methylglutaryl-CoA => Acetoacetate + Acetyl-CoA. (S)-3-Hydroxy-3-methylglutaryl-CoA <=> Acetyl-CoA + Acetoacetate (R01360, EC 4.1.3.4). Catalysed by hydroxymethylglutaryl-CoA lyase: mvaB (LLO_1073).
(4) Acetoacetate <=> (R)-3-Hydroxybutanoate. (R)-3-Hydroxybutanoate + NAD+ <=> Acetoacetate + NADH + H+ (R01361, EC 1.1.1.30). Catalysed by 3-hydroxybutyrate dehydrogenase: LLO_0620.
(5) From the product of step 3: Acetoacetate => Acetone. Acetoacetate <=> Acetone + CO2 (R01366, EC 4.1.1.4). Catalysed by acetoacetate decarboxylase: LLO_0619, LLO_1749.

## GABA (gamma-Aminobutyrate) shunt (module M00027, partly present)
(1) L-Glutamate => 4-Aminobutanoate. L-Glutamate <=> 4-Aminobutanoate + CO2 (R00261, EC 4.1.1.15). Catalysed by glutamate decarboxylase: gadB (LLO_2994).
(2) 4-Aminobutanoate <=> Succinate semialdehyde. Reaction R01648 or R10178. No gene is listed for this step.
(3) Succinate semialdehyde => Succinate. Succinate semialdehyde + NAD+ + H2O <=> Succinate + NADH + H+ (R00713, EC 1.2.1.16). Catalysed by succinate-semialdehyde dehydrogenase / glutarate-semialdehyde dehydrogenase: yneI (LLO_1805). Alternatively: Succinate semialdehyde + NADP+ + H2O <=> Succinate + NADPH + H+ (R00714, EC 1.2.1.16, 1.2.1.79). Catalysed by succinate-semialdehyde dehydrogenase / glutarate-semialdehyde dehydrogenase: yneI.

## Further reactions
* Acetoacetate => Acetoacetyl-CoA. ATP + Acetoacetate + CoA <=> AMP + Diphosphate + Acetoacetyl-CoA (R01357, EC 6.2.1.16). Catalysed by acetoacetyl-CoA synthetase: acsA (LLO_1072).
* Succinate <=> Fumarate. Quinone + Succinate <=> Hydroquinone + Fumarate (R02164, EC 1.3.5.1). Catalysed by succinate dehydrogenase flavoprotein subunit: sdhA (LLO_0395), sdhA-2 (LLO_0664); succinate dehydrogenase iron-sulfur subunit: sdhB (LLO_0396), sdhB-2 (LLO_0661); succinate dehydrogenase cytochrome b subunit: sdhC (LLO_0393), sdhC-2 (LLO_0662); succinate dehydrogenase membrane anchor subunit: sdhD (LLO_0394), sdhD-2 (LLO_0663).
* Pyruvate => (S)-2-Acetolactate. (S)-2-Acetolactate + CO2 <=> 2 Pyruvate (R00226, EC 2.2.1.6). Catalysed by acetolactate synthase I/II/III large subunit: budB (LLO_3139).
* Pyruvate => Acetyl-CoA. 2 Reduced ferredoxin + Acetyl-CoA + CO2 + 2 H+ <=> 2 Oxidized ferredoxin + Pyruvate + CoA (R01196, EC 1.2.7.11). Catalysed by 2-oxoglutarate/2-oxoacid ferredoxin oxidoreductase subunit alpha: LLO_1949; 2-oxoglutarate/2-oxoacid ferredoxin oxidoreductase subunit beta: LLO_1948.
* Crotonoyl-CoA <=> (S)-3-Hydroxybutanoyl-CoA. (S)-3-Hydroxybutanoyl-CoA <=> Crotonoyl-CoA + H2O (R03026, EC 4.2.1.150, 4.2.1.17). Catalysed by short-chain-enoyl-CoA hydratase: paaF (LLO_0892); 3-hydroxyacyl-CoA dehydrogenase / enoyl-CoA hydratase / 3-hydroxybutyryl-CoA epimerase: yfcX (LLO_1816).
* (S)-3-Hydroxybutanoyl-CoA <=> Acetoacetyl-CoA. (S)-3-Hydroxybutanoyl-CoA + NAD+ <=> Acetoacetyl-CoA + NADH + H+ (R01975, EC 1.1.1.35). Catalysed by 3-hydroxyacyl-CoA dehydrogenase / enoyl-CoA hydratase / 3-hydroxybutyryl-CoA epimerase: yfcX; 3-hydroxyacyl-CoA dehydrogenase: fadB (LLO_2331).
* (S)-3-Hydroxybutanoyl-CoA <=> (R)-3-Hydroxybutanoyl-CoA (R03276, EC 5.1.2.3). Catalysed by 3-hydroxyacyl-CoA dehydrogenase / enoyl-CoA hydratase / 3-hydroxybutyryl-CoA epimerase: yfcX.
* (R)-3-Hydroxybutanoyl-CoA <=> Acetoacetyl-CoA. (R)-3-Hydroxybutanoyl-CoA + NADP+ <=> Acetoacetyl-CoA + NADPH + H+ (R01977, EC 1.1.1.36). Catalysed by acetoacetyl-CoA reductase: fabG (LLO_0418), fabG (LLO_0419), fabG (LLO_p0045).
* (R)-3-Hydroxybutanoyl-CoA <=> Poly-beta-hydroxybutyrate. n (R)-3-Hydroxybutanoyl-CoA <=> Poly-beta-hydroxybutyrate + n CoA (R04254, EC 2.3.1.304). Catalysed by poly[(R)-3-hydroxyalkanoate] polymerase subunit PhaC: phbC (LLO_2080), phbC (LLO_2383), LLO_2729.
* Poly-beta-hydroxybutyrate <=> (R)-3-((R)-3-Hydroxybutanoyloxy)butanoate. Poly-beta-hydroxybutyrate + H2O <=> Poly[(R)-3-hydroxybutanoate]x + (R)-3-((R)-3-Hydroxybutanoyloxy)butanoate (R05118, EC 3.1.1.75). Catalysed by poly(3-hydroxybutyrate) depolymerase: LLO_2416.
